Pyruvate metabolism in Roseovarius pacificus DSM 29589
Subsystem of EMBL GEMs Roseovarius pacificus DSM 29589, a genome-scale metabolic model of Roseovarius pacificus DSM 29589. It holds 12 reactions and 16 genes.
The model file names no subsystems; reactions are grouped by the subsystem or pathway that their identifiers have in BiGG, VMH, KEGG or MetaCyc, so a group may be only a fragment of its pathway.

1. Acetate kinase (ACKr), EC 2.7.2.15
   Acetate + ATP <=> Acetyl phosphate + ADP  (cytosol)
   Genes: WP_073034268.1

2. Phosphotransacetylase (PTAr), EC 2.3.1.8
   Acetyl-CoA + Phosphate <=> Acetyl phosphate + CoA  (cytosol)
   Genes: WP_073034269.1

3. Acetyl-CoA synthetase (ACS), EC 6.2.1.1
   Acetate + ATP + CoA => Acetyl-CoA + AMP + Diphosphate  (cytosol)
   Genes: WP_073034891.1 or WP_073038065.1 or (WP_073031542.1 and WP_073032395.1)

4. Succinyl-CoA:acetate CoA transferase (SUCOAACTr), EC 2.8.3.18
   Acetate + Succinyl-CoA <=> Acetyl-CoA + Succinate  (cytosol)
   Genes: WP_073033980.1

5. Lactate racemase (LacR), EC 5.1.2.1
   L-Lactate <=> D-Lactate  (cytosol)

6. D-lactate dehydrogenase (LDH_D), EC 1.1.1.28
   D-Lactate + NAD+ <=> H+ + NADH + Pyruvate  (cytosol)

7. Pyruvate flavodoxin oxidoreductase (PFOR), EC 1.2.7.-, 1.2.7.1
   CoA + H+ + Pyruvate + Flavodoxin (oxidized) - obsolete => Acetyl-CoA + CO2 + Flavodoxin (reduced) - obsolete  (cytosol)
   Genes: WP_073037378.1 and WP_073037927.1

8. Pyruvate decarboxylase (PYRDC), EC 4.1.1.1
   H+ + Pyruvate => Acetaldehyde + CO2  (cytosol)
   Genes: WP_073036880.1

9. Alcohol dehydrogenase  reverse rxn  acetaldehyde   ethanol (ALCD2ir), EC 1.1.1.71
   Acetaldehyde + H+ + NADH => Ethanol + NAD+  (cytosol)
   Genes: WP_027263657.1 or WP_073032938.1 or WP_073036949.1

10. Alcohol dehydrogenase (ethanol) (ALCD2x), EC 1.1.1.71
   Ethanol + NAD+ <=> Acetaldehyde + H+ + NADH  (cytosol)
   Genes: WP_027263657.1 or WP_073032938.1 or WP_073035700.1 or WP_073035946.1 or WP_073036949.1

11. D-Lactaldehyde NAD+ oxidoreductase (glutathione-formylating) (LALDO)
   Reduced glutathione + D-Lactaldehyde + NAD+ <=> H+ + (R)-S-Lactoylglutathione + NADH  (cytosol)
   Genes: WP_073035700.1

12. Oxaloacetate decarboxylase (OAADC), EC 4.1.1.3
   H+ + Oxaloacetate => CO2 + Pyruvate  (cytosol)
   Genes: WP_073031333.1

Genes: WP_073034268.1, WP_073034891.1, WP_073038065.1, WP_073031542.1, WP_073032395.1, WP_027263657.1, WP_073032938.1, WP_073036949.1, WP_073035700.1, WP_073035946.1, WP_073031333.1, WP_073037378.1, WP_073037927.1, WP_073034269.1, WP_073036880.1, WP_073033980.1